Organism: Aegilops tauschii subsp. strangulata. Proteins placed by automatic annotation (unreviewed entries).

Member: zeaxanthin epoxidase (EC 1.14.15.21). Genes: LOC109743907 (A0A453C2Z2)
  all-trans-zeaxanthin + 4 reduced [2Fe-2S]-[ferredoxin] + 2 O2 + 4 H(+) = all-trans-violaxanthin + 4 oxidized [2Fe-2S]-[ferredoxin] + 2 H2O [RHEA:32443]
Other members. Genes: AET2Gv20718600 (A0A453C309), LOC109743907 (A0A453C314)

Pathway: abscisate biosynthesis (plant hormone biosynthesis) in Aegilops tauschii subsp. strangulata.
